EMBL GEMs Chryseobacterium arachidis DSM 27619: Vitamins and Cofactor Biosynthesis
Organism: Chryseobacterium arachidis DSM 27619
4 reactions and 3 genes.
The model file names no subsystems; reactions are grouped by the subsystem or pathway that their identifiers have in BiGG, VMH, KEGG or MetaCyc, so a group may be only a fragment of its pathway.

1. Acyl Carrier Protein Synthase (ACPS), EC 3.6.1.-
   Coenzyme A + H2O -> 2 H+ + Pantetheine 4'-phosphate + Adenosine 3',5'-bisphosphate  (cytosol)
   Genes: WP_072952663.1

2. Oxygen Independent coproporphyrinogen-III oxidase (CPPPGOAN2)
   2 S-Adenosyl-L-methionine + Coproporphyrinogen III + 2 Nicotinamide adenine dinucleotide phosphate - reduced + 2 Ferredoxin (oxidized form 4:2) -> 2 CO2 + 2 5'-Deoxyadenosine + 2 H+ + 2 L-Methionine + 2 Nicotinamide adenine dinucleotide phosphate + Protoporphyrinogen IX + 2 Ferredoxin (reduced form 4:2)  (cytosol)
   Genes: WP_072957321.1

3. 5,10-methylenetetrahydrofolate reductase (FADH2) (MTHFR), EC 1.7.99.5
   Flavin adenine dinucleotide reduced + H+ + 5,10-Methylenetetrahydrofolate -> 5-Methyltetrahydrofolate + Flavin adenine dinucleotide oxidized  (cytosol)

4. Phosphopantothenate-cysteine ligase (PPNCL), EC 6.3.2.5
   D-4'-Phosphopantothenate + CTP + L-Cysteine -> N-((R)-4-Phosphopantothenoyl)-L-cysteine + CDP + H+ + Phosphate  (cytosol)
   Genes: WP_072954029.1

Genes: WP_072952663.1, WP_072957321.1, WP_072954029.1